# Solute transport > primary active transport > P-type ATPase superfamily > P3 family

Organism: Fragaria vesca
Source: MapMan bin assignment (PLAZA 5.0)

Solute transport > primary active transport > P-type ATPase superfamily > P3 family > P3A-type proton-translocating ATPase (AHA) (9):
FvH4_6g36241 FvH4_5g15700 FvH4_7g09980 FvH4_6g28890 FvH4_6g49360 FvH4_2g36880 FvH4_5g19790 FvH4_1g01450 FvH4_4g07810

Identifier: 24.1.2.3
Parent bin: Solute transport > primary active transport > P-type ATPase superfamily
Child terms with annotated genes: Solute transport > primary active transport > P-type ATPase superfamily > P3 family > P3A-type proton-translocating ATPase (AHA) (9)
